Biosynthesis of ansamycins in Cupriavidus pinatubonensis (strain JMP134 / LMG 1197)
Subsystem of Path2Models BMID000000141901, a genome-scale metabolic model of Cupriavidus pinatubonensis (strain JMP134 / LMG 1197). It holds 1 reaction and 3 genes.
The model assigns no subsystems; reactions are grouped by the KEGG pathway of their KEGG reaction, so a group may be only a fragment of its pathway. Arrows are two-way because the pipeline did not curate directions.

- sedoheptulose 7-phosphate(2-) + 1-deoxy-1-imino-D-erythrose 4-phosphate ⇌ 3-amino-3-deoxy-D-fructose 6-phosphate + D-ribose 5-phosphate in the intracellular. sedoheptulose-7-phosphate:D-glyceraldehyde-3-phosphate glycolaldehydetransferase (EC 2.2.1.-, 2.2.1.1), encoded by Reut_A2841 or Reut_B4777 or Reut_B4778.